L-leucine biosynthesis in Phialocephala subalpina

Class: Amino-acid biosynthesis. Proteins placed by automatic annotation (unreviewed entries).

Sub-pathway: L-leucine from 3-methyl-2-oxobutanoate
Step 2 of 4: 3-isopropylmalate dehydratase (EC 4.2.1.33). Genes: PAC_12347 (A0A1L7XBM0)
  (2R,3S)-3-isopropylmalate = (2S)-2-isopropylmalate [RHEA:32287]
Step 3 of 4: 3-isopropylmalate dehydrogenase (EC 1.1.1.85). Genes: PAC_04316 (A0A1L7WNT0)
  (2R,3S)-3-isopropylmalate + NAD(+) = 4-methyl-2-oxopentanoate + CO2 + NADH [RHEA:32271]
